Propanoyl-CoA degradation in Roseinatronobacter bogoriensis subsp. barguzinensis

Class: Metabolic intermediate metabolism. Proteins placed by automatic annotation (unreviewed entries).

Sub-pathway: succinyl-CoA from propanoyl-CoA
Step 1 of 3: propionyl-CoA carboxylase (EC 6.4.1.3). Genes: BG454_12575 (A0A2K8KFK6)
  propanoyl-CoA + hydrogencarbonate + ATP = (S)-methylmalonyl-CoA + ADP + phosphate + H(+) [RHEA:23720]
